Pathway: Phosphatidylinositol signaling system - Pan paniscus (bonobo)
KEGG pathway pps04070
Organism: Pan paniscus (bonobo) (Eukaryotes > Animals > Mammals > Primates)
Derived from the reference map by orthology, which does not show that the pathway is active here.
Class: Environmental Information Processing > Signal transduction

## Reactions
1D-myo-Inositol 3-phosphate => myo-Inositol. 1D-myo-Inositol 3-phosphate + H2O <=> myo-Inositol + Orthophosphate (R01187, EC 3.1.3.25). Catalysed by myo-inositol-1(or 4)-monophosphatase: 100973509, IMPA1 (100975980), IMPA2 (100976653).
myo-Inositol + CDP-diacylglycerol => 1-Phosphatidyl-D-myo-inositol. CDP-diacylglycerol + myo-Inositol <=> CMP + 1-Phosphatidyl-D-myo-inositol (R01802, EC 2.7.8.11). Catalysed by CDP-diacylglycerol--inositol 3-phosphatidyltransferase: CDIPT (100974496).
1-Phosphatidyl-D-myo-inositol => 1,2-Diacyl-sn-glycerol + Inositol 1-phosphate. 1-Phosphatidyl-D-myo-inositol + H2O <=> Inositol 1-phosphate + 1,2-Diacyl-sn-glycerol (R03332, EC 3.1.4.11). Catalysed by phosphatidylinositol phospholipase C, gamma-1: PLCG1 (100995010); phosphatidylinositol phospholipase C, delta: PLCD1 (100969236), PLCD3 (100980795), PLCD4 (100988032); phosphatidylinositol phospholipase C, beta: PLCB2 (100969344), PLCB1 (100969660), PLCB4 (100978643), PLCB3 (100987524); phosphatidylinositol phospholipase C, gamma-2: PLCG2 (100984694); phosphatidylinositol phospholipase C, epsilon: PLCE1 (100992707); phosphatidylinositol phospholipase C, zeta: PLCZ1 (100988020).
Inositol 1-phosphate => myo-Inositol. Inositol 1-phosphate + H2O <=> myo-Inositol + Orthophosphate (R01185, EC 3.1.3.25). Catalysed by myo-inositol-1(or 4)-monophosphatase: 100973509, IMPA1, IMPA2.
1,2-Diacyl-sn-glycerol => Phosphatidate. ATP + 1,2-Diacyl-sn-glycerol <=> ADP + Phosphatidate (R02240, EC 2.7.1.107). Catalysed by diacylglycerol kinase (ATP): DGKE (100971696), DGKK (100973217), DGKA (100975477), DGKQ (100980254), DGKZ (100980285), DGKI (100986855), DGKD (100987309), DGKB (100987829), DGKG (100990657), DGKH (100992234).
Phosphatidate => CDP-diacylglycerol. CTP + Phosphatidate <=> Diphosphate + CDP-diacylglycerol (R01799, EC 2.7.7.41). Catalysed by phosphatidate cytidylyltransferase: CDS2 (100990066), CDS1 (100993468).
1-Phosphatidyl-D-myo-inositol => 1-Phosphatidyl-1D-myo-inositol 4-phosphate. ATP + 1-Phosphatidyl-D-myo-inositol <=> ADP + 1-Phosphatidyl-1D-myo-inositol 4-phosphate (R03361, EC 2.7.1.67). Catalysed by phosphatidylinositol 4-kinase A: PI4KA (100980877); phosphatidylinositol 4-kinase type 2: PI4K2A (100984378), PI4K2B (100992722); phosphatidylinositol 4-kinase B: PI4KB (100993000).
1-Phosphatidyl-1D-myo-inositol 4-phosphate => 1-Phosphatidyl-D-myo-inositol 4,5-bisphosphate. ATP + 1-Phosphatidyl-1D-myo-inositol 4-phosphate <=> ADP + 1-Phosphatidyl-D-myo-inositol 4,5-bisphosphate (R03469, EC 2.7.1.68). Catalysed by 1-phosphatidylinositol-4-phosphate 5-kinase: PIP5K1C (100975341), 100976973, PIP5K1B (100982914), 100990998, PIP5K1A (100994510).
1-Phosphatidyl-D-myo-inositol 4,5-bisphosphate => D-myo-Inositol 1,4,5-trisphosphate + 1,2-Diacyl-sn-glycerol. 1-Phosphatidyl-D-myo-inositol 4,5-bisphosphate + H2O <=> D-myo-Inositol 1,4,5-trisphosphate + 1,2-Diacyl-sn-glycerol (R03435, EC 3.1.4.11). Catalysed by phosphatidylinositol phospholipase C, gamma-1: PLCG1; phosphatidylinositol phospholipase C, delta: PLCD1, PLCD3, PLCD4; phosphatidylinositol phospholipase C, beta: PLCB2, PLCB1, PLCB4, PLCB3; phosphatidylinositol phospholipase C, gamma-2: PLCG2; phosphatidylinositol phospholipase C, epsilon: PLCE1; phosphatidylinositol phospholipase C, zeta: PLCZ1.
D-myo-Inositol 1,4,5-trisphosphate => 1D-myo-Inositol 1,4-bisphosphate. D-myo-Inositol 1,4,5-trisphosphate + H2O <=> 1D-myo-Inositol 1,4-bisphosphate + Orthophosphate (R03394, EC 3.1.3.56). Catalysed by inositol polyphosphate 5-phosphatase INPP5A: INPP5A (100995871).
1D-myo-Inositol 1,4-bisphosphate => myo-Inositol 4-phosphate. 1D-myo-Inositol 1,3,4-trisphosphate + H2O <=> D-myo-Inositol 3,4-bisphosphate + Orthophosphate (R03427, EC 3.1.3.57). Catalysed by inositol polyphosphate 1-phosphatase: INPP1 (100967835).
myo-Inositol 4-phosphate => myo-Inositol. myo-Inositol 4-phosphate + H2O <=> myo-Inositol + Orthophosphate (R01186, EC 3.1.3.25). Catalysed by myo-inositol-1(or 4)-monophosphatase: 100973509, IMPA1, IMPA2.
D-myo-Inositol 1,4,5-trisphosphate => 1D-myo-Inositol 1,3,4,5-tetrakisphosphate. ATP + D-myo-Inositol 1,4,5-trisphosphate <=> ADP + 1D-myo-Inositol 1,3,4,5-tetrakisphosphate (R03433, EC 2.7.1.127). Catalysed by 1D-myo-inositol-triphosphate 3-kinase: ITPKB (100974308), ITPKA (100988859).
1D-myo-Inositol 1,3,4,5-tetrakisphosphate => 1D-myo-Inositol 1,3,4-trisphosphate. 1D-myo-Inositol 1,3,4,5-tetrakisphosphate + H2O <=> 1D-myo-Inositol 1,3,4-trisphosphate + Orthophosphate (R03430, EC 3.1.3.56). Catalysed by inositol polyphosphate 5-phosphatase INPP5A: INPP5A.
1D-myo-Inositol 1,3,4-trisphosphate => D-myo-Inositol 3,4-bisphosphate. 1D-myo-Inositol 1,4-bisphosphate + H2O <=> myo-Inositol 4-phosphate + Orthophosphate (R03393, EC 3.1.3.57). Catalysed by inositol polyphosphate 1-phosphatase: INPP1.
1D-myo-Inositol 1,3,4-trisphosphate => 1D-myo-Inositol 1,3,4,6-tetrakisphosphate. ATP + 1D-myo-Inositol 1,3,4-trisphosphate <=> ADP + 1D-myo-Inositol 1,3,4,6-tetrakisphosphate (R03429, EC 2.7.1.159). Catalysed by inositol-1,3,4-trisphosphate 5/6-kinase / inositol-tetrakisphosphate 1-kinase: ITPK1 (100980755).
1D-myo-Inositol 1,3,4,6-tetrakisphosphate => 1D-myo-Inositol 1,3,4,5,6-pentakisphosphate. ATP + 1D-myo-Inositol 1,3,4,6-tetrakisphosphate <=> ADP + 1D-myo-Inositol 1,3,4,5,6-pentakisphosphate (R03478, EC 2.7.1.140). Catalysed by inositol-polyphosphate multikinase: IPMK (100973083).
1D-myo-Inositol 1,3,4,5,6-pentakisphosphate => Phytic acid. Phytic acid + ADP <=> 1D-myo-Inositol 1,3,4,5,6-pentakisphosphate + ATP (R05202, EC 2.7.1.158). Catalysed by inositol-pentakisphosphate 2-kinase: IPPK (100976952).
Phytic acid => 1-Diphosinositol pentakisphosphate. ATP + Phytic acid <=> ADP + 1-Diphosinositol pentakisphosphate (R05799, EC 2.7.4.24). Catalysed by inositol-hexakisphosphate/diphosphoinositol-pentakisphosphate 1-kinase: PPIP5K2 (100969708), PPIP5K1 (100988268).
1-Diphosinositol pentakisphosphate => 1D-myo-Inositol 1,5-bis(diphosphate) 2,3,4,6-tetrakisphosphate. ATP + 1-Diphosinositol pentakisphosphate <=> ADP + 1D-myo-Inositol 1,5-bis(diphosphate) 2,3,4,6-tetrakisphosphate (R10548, EC 2.7.4.21). Catalysed by inositol-hexakisphosphate 5-kinase: IP6K2 (100976000), IP6K3 (100981471), IP6K1 (100986441).
Phytic acid => 5-PP-InsP5. ATP + Phytic acid <=> ADP + 5-PP-InsP5 (R09087, EC 2.7.4.21). Catalysed by inositol-hexakisphosphate 5-kinase: IP6K2, IP6K3, IP6K1.
5-PP-InsP5 => 1D-myo-Inositol 1,5-bis(diphosphate) 2,3,4,6-tetrakisphosphate. ATP + 5-PP-InsP5 <=> ADP + 1D-myo-Inositol 1,5-bis(diphosphate) 2,3,4,6-tetrakisphosphate (R08964, EC 2.7.4.24). Catalysed by inositol-hexakisphosphate/diphosphoinositol-pentakisphosphate 1-kinase: PPIP5K2, PPIP5K1.
1D-myo-Inositol 1,3,4-trisphosphate => D-myo-Inositol 1,3-bisphosphate. 1D-myo-Inositol 1,3,4-trisphosphate + H2O <=> D-myo-Inositol 1,3-bisphosphate + Orthophosphate (R10950, EC 3.1.3.66). Catalysed by inositol polyphosphate-4-phosphatase: INPP4A (100968284), INPP4B (100989263).
D-myo-Inositol 1,3-bisphosphate => Inositol 1-phosphate. D-myo-Inositol 1,3-bisphosphate + H2O <=> Inositol 1-phosphate + Orthophosphate (R03330, EC 3.1.3.64). Catalysed by myotubularin: MTM1 (100995776).
1D-myo-Inositol 1,3,4,5-tetrakisphosphate => 1D-myo-Inositol 1,3,4,5,6-pentakisphosphate. ATP + 1D-myo-Inositol 1,3,4,5-tetrakisphosphate <=> ADP + 1D-myo-Inositol 1,3,4,5,6-pentakisphosphate (R10953, EC 2.7.1.151). Catalysed by inositol-polyphosphate multikinase: IPMK.
D-myo-Inositol 1,4,5-trisphosphate => 1D-myo-Inositol 1,4,5,6-tetrakisphosphate. ATP + D-myo-Inositol 1,4,5-trisphosphate <=> ADP + 1D-myo-Inositol 1,4,5,6-tetrakisphosphate (R05800, EC 2.7.1.151). Catalysed by inositol-polyphosphate multikinase: IPMK.
1D-myo-Inositol 1,4,5,6-tetrakisphosphate => 1D-myo-Inositol 1,3,4,5,6-pentakisphosphate. ATP + 1D-myo-Inositol 1,4,5,6-tetrakisphosphate <=> ADP + 1D-myo-Inositol 1,3,4,5,6-pentakisphosphate (R05801, EC 2.7.1.151). Catalysed by inositol-polyphosphate multikinase: IPMK.
1-Phosphatidyl-D-myo-inositol 4,5-bisphosphate => 1-Phosphatidyl-1D-myo-inositol 4-phosphate. 1-Phosphatidyl-D-myo-inositol 4,5-bisphosphate + H2O <=> 1-Phosphatidyl-1D-myo-inositol 4-phosphate + Orthophosphate (R04404, EC 3.1.3.36). Catalysed by inositol polyphosphate 5-phosphatase INPP5B/F: INPP5B (100972826), OCRL (100988033); inositol polyphosphate 5-phosphatase INPP5E: INPP5E (100973295); synaptojanin: SYNJ1 (100969564), SYNJ2 (103786614).
1-Phosphatidyl-1D-myo-inositol 4-phosphate => 1-Phosphatidyl-1D-myo-inositol 3,4-bisphosphate. ATP + 1-Phosphatidyl-1D-myo-inositol 4-phosphate <=> ADP + 1-Phosphatidyl-1D-myo-inositol 3,4-bisphosphate (R05795, EC 2.7.1.154). Catalysed by phosphatidylinositol-4-phosphate 3-kinase: PIK3C2A (100977462), PIK3C2B (100982135), PIK3C2G (100986428); phosphoinositide-3-kinase regulatory subunit alpha/beta/delta: PIK3R2 (100969981), PIK3R3 (100986080), PIK3R1 (100994315).
1-Phosphatidyl-1D-myo-inositol 3,4-bisphosphate => 1-Phosphatidyl-1D-myo-inositol 3-phosphate. D-myo-Inositol 3,4-bisphosphate + H2O <=> 1D-myo-Inositol 3-phosphate + Orthophosphate (R04372, EC 3.1.3.66). Catalysed by inositol polyphosphate-4-phosphatase: INPP4A, INPP4B.
1-Phosphatidyl-1D-myo-inositol 3-phosphate => 1-Phosphatidyl-D-myo-inositol. 1-Phosphatidyl-1D-myo-inositol 3-phosphate + H2O <=> 1-Phosphatidyl-D-myo-inositol + Orthophosphate (R03363, EC 3.1.3.64, 3.1.3.67). Catalysed by myotubularin: MTM1; phosphatidylinositol-3,4,5-trisphosphate 3-phosphatase and dual-specificity protein phosphatase PTEN: PTEN (100983152), 100995377.
1-Phosphatidyl-D-myo-inositol => 1-Phosphatidyl-1D-myo-inositol 3-phosphate. ATP + 1-Phosphatidyl-D-myo-inositol <=> ADP + 1-Phosphatidyl-1D-myo-inositol 3-phosphate (R03362, EC 2.7.1.137, 2.7.1.154). Catalysed by phosphatidylinositol 3-kinase: PIK3C3 (100975178); phosphatidylinositol-4-phosphate 3-kinase: PIK3C2A, PIK3C2B, PIK3C2G; phosphoinositide-3-kinase regulatory subunit alpha/beta/delta: PIK3R2, PIK3R3, PIK3R1.
1-Phosphatidyl-1D-myo-inositol 3-phosphate => 1-Phosphatidyl-1D-myo-inositol 3,5-bisphosphate. ATP + 1-Phosphatidyl-1D-myo-inositol 3-phosphate <=> ADP + 1-Phosphatidyl-1D-myo-inositol 3,5-bisphosphate (R05802, EC 2.7.1.150). Catalysed by 1-phosphatidylinositol-3-phosphate 5-kinase: PIKFYVE (100981447).
1-Phosphatidyl-1D-myo-inositol 3,5-bisphosphate => 1-Phosphatidyl-1D-myo-inositol 5-phosphate. 1-Phosphatidyl-1D-myo-inositol 3,5-bisphosphate + H2O <=> 1-Phosphatidyl-1D-myo-inositol 5-phosphate + Orthophosphate (R10928, EC 3.1.3.95). Catalysed by myotubularin: MTM1; myotubularin-related protein 1/2: MTMR1 (100969994), MTMR2 (100977094); myotubularin-related protein 3/4: MTMR3 (100969607), MTMR4 (100988025); myotubularin-related protein 6/7/8: MTMR7 (100968047), MTMR8 (100984785), MTMR6 (100987222); myotubularin-related protein 14: MTMR14 (100991819).
1-Phosphatidyl-1D-myo-inositol 5-phosphate => 1-Phosphatidyl-D-myo-inositol 4,5-bisphosphate. ATP + 1-Phosphatidyl-1D-myo-inositol 5-phosphate <=> ADP + 1-Phosphatidyl-D-myo-inositol 4,5-bisphosphate (R05803, EC 2.7.1.149). Catalysed by 1-phosphatidylinositol-5-phosphate 4-kinase: PIP4K2B (100969342), PIP4K2C (100978631), PIP4K2A (100984240).
1-Phosphatidyl-D-myo-inositol 4,5-bisphosphate => Phosphatidylinositol-3,4,5-trisphosphate. ATP + 1-Phosphatidyl-D-myo-inositol 4,5-bisphosphate <=> ADP + Phosphatidylinositol-3,4,5-trisphosphate (R04545, EC 2.7.1.153). Catalysed by phosphatidylinositol-4,5-bisphosphate 3-kinase catalytic subunit alpha/beta/delta: PIK3CD (100989732), PIK3CB (100990108), PIK3CA (100990828); phosphoinositide-3-kinase regulatory subunit alpha/beta/delta: PIK3R2, PIK3R3, PIK3R1.
Phosphatidylinositol-3,4,5-trisphosphate => 1-Phosphatidyl-D-myo-inositol 4,5-bisphosphate. Phosphatidylinositol-3,4,5-trisphosphate + H2O <=> 1-Phosphatidyl-D-myo-inositol 4,5-bisphosphate + Orthophosphate (R04513, EC 3.1.3.67). Catalysed by phosphatidylinositol-3,4,5-trisphosphate 3-phosphatase and dual-specificity protein phosphatase PTEN: PTEN, 100995377.
1-Phosphatidyl-D-myo-inositol 4,5-bisphosphate => 1-Phosphatidyl-1D-myo-inositol 5-phosphate. 1-Phosphatidyl-D-myo-inositol 4,5-bisphosphate + H2O <=> 1-Phosphatidyl-1D-myo-inositol 5-phosphate + Orthophosphate (R08981, EC 3.1.3.78). Catalysed by phosphatidylinositol-4,5-bisphosphate 4-phosphatase: PIP4P2 (100968374), PIP4P1 (100988983).
Phosphatidylinositol-3,4,5-trisphosphate => 1-Phosphatidyl-1D-myo-inositol 3,4-bisphosphate. Phosphatidylinositol-3,4,5-trisphosphate + H2O <=> 1-Phosphatidyl-1D-myo-inositol 3,4-bisphosphate + Orthophosphate (R09827, EC 3.1.3.36, 3.1.3.86). Catalysed by inositol polyphosphate 5-phosphatase INPP5B/F: INPP5B, OCRL; phosphatidylinositol-3,4,5-trisphosphate 5-phosphatase 1: INPP5D (100988546); phosphatidylinositol-3,4,5-trisphosphate 5-phosphatase 2: INPPL1 (100992766); inositol polyphosphate 5-phosphatase INPP5E: INPP5E; synaptojanin: SYNJ1, SYNJ2.
1-Phosphatidyl-1D-myo-inositol 3,4-bisphosphate => 1-Phosphatidyl-1D-myo-inositol 4-phosphate. 1-Phosphatidyl-1D-myo-inositol 3,4-bisphosphate + H2O <=> 1-Phosphatidyl-1D-myo-inositol 4-phosphate + Orthophosphate (R06875, EC 3.1.3.64). Catalysed by myotubularin: MTM1.
1-Phosphatidyl-1D-myo-inositol 4-phosphate => 1,2-Diacyl-sn-glycerol + 1D-myo-Inositol 1,4-bisphosphate. 1-Phosphatidyl-1D-myo-inositol 4-phosphate + H2O <=> 1D-myo-Inositol 1,4-bisphosphate + 1,2-Diacyl-sn-glycerol (R10952, EC 3.1.4.11). Catalysed by phosphatidylinositol phospholipase C, gamma-1: PLCG1; phosphatidylinositol phospholipase C, delta: PLCD1, PLCD3, PLCD4; phosphatidylinositol phospholipase C, beta: PLCB2, PLCB1, PLCB4, PLCB3; phosphatidylinositol phospholipase C, gamma-2: PLCG2; phosphatidylinositol phospholipase C, epsilon: PLCE1; phosphatidylinositol phospholipase C, zeta: PLCZ1.
1-Phosphatidyl-1D-myo-inositol 4-phosphate => 1-Phosphatidyl-D-myo-inositol. 1-Phosphatidyl-1D-myo-inositol 4-phosphate + H2O <=> 1-Phosphatidyl-D-myo-inositol + Orthophosphate (R11680, EC 3.1.3.-). Catalysed by phosphatidylinositol 4-phosphatase: SACM1L (100978035).
1-Phosphatidyl-D-myo-inositol => 1-Phosphatidyl-1D-myo-inositol 5-phosphate. ATP + 1-Phosphatidyl-D-myo-inositol <=> ADP + 1-Phosphatidyl-1D-myo-inositol 5-phosphate (R10951, EC 2.7.1.150). Catalysed by 1-phosphatidylinositol-3-phosphate 5-kinase: PIKFYVE.

## Other genes on the map
CALM1 (100968473): calmodulin-1 isoform X2 [K02183]
100976055: calmodulin-2-like [K02183]
CALM3 (100977014): calmodulin-3 [K02183]
CALML6 (100979074): calmodulin-like protein 6 [K02183]
CALM2 (100980454): calmodulin-2 isoform X1 [K02183]
CALML5 (100990459): calmodulin-like protein 5 [K02183]
CALML3 (100990795): calmodulin-like protein 3 [K02183]
CALML4 (100996176): calmodulin-like protein 4 isoform X1 [K02183]
PRKCA (100967981): protein kinase C alpha type [K02677; EC 2.7.11.13]
ITPR1 (100984884): inositol 1,4,5-trisphosphate receptor type 1 [K04958]
ITPR2 (100980378): inositol 1,4,5-trisphosphate receptor type 2 [K04959]
ITPR3 (100982024): inositol 1,4,5-trisphosphate receptor type 3 isoform X5 [K04960]
BPNT2 (100991995): Golgi-resident PAP phosphatase [K15759; EC 3.1.3.7]
PRKCB (100970296): protein kinase C beta type isoform X1 [K19662; EC 2.7.11.13]
PRKCG (100990245): protein kinase C gamma type [K19663; EC 2.7.11.13]
